A KEGG organism pathway
Organism: Congregicoccus parvus (Prokaryotes > Bacteria > Verrucomicrobiota > Congregicoccus)
Genes are placed on KEGG's reference pathway by orthology. The organism may not use every step.
Only part of this genome's gene assignments is listed here.

Reaction sequence 1
1) D-Glucose 1-phosphate => ADP-glucose. ATP + D-Glucose 1-phosphate <=> Diphosphate + ADP-glucose (R00948, EC 2.7.7.27). Catalysed by glucose-1-phosphate adenylyltransferase: ASA1KI_17920.
2) ADP-glucose => Amylose. ADP-glucose + Amylose <=> ADP + Amylose (R02421, EC 2.4.1.21). Catalysed by starch synthase: glgA (ASA1KI_36720).
3) Amylose <=> Starch (R02110, EC 2.4.1.18). Catalysed by 1,4-alpha-glucan branching enzyme: glgB (ASA1KI_28700); 1,4-alpha-glucan branching enzyme: ASA1KI_28710.
4) Starch => Maltodextrin. Starch + n H2O <=> (n+1) Maltodextrin (R11261, EC 3.2.1.68). Catalysed by isoamylase: glgX (ASA1KI_14860).
5) Maltodextrin <=> 1-alpha-D-[(1->4)-alpha-D-Glucosyl](n-1)-alpha-D-glucopyranoside (R01824, EC 5.4.99.15). Catalysed by (1->4)-alpha-D-glucan 1-alpha-D-glucosylmutase: treY (ASA1KI_14870).
6) 1-alpha-D-[(1->4)-alpha-D-Glucosyl](n-1)-alpha-D-glucopyranoside => alpha,alpha-Trehalose. 1-alpha-D-[(1->4)-alpha-D-Glucosyl](n-1)-alpha-D-glucopyranoside + H2O <=> alpha,alpha-Trehalose + Maltodextrin (R11256, EC 3.2.1.141). Catalysed by maltooligosyltrehalose trehalohydrolase: treZ (ASA1KI_14880).

Further reactions
D-Glucose 1-phosphate => UDP-glucose. UTP + D-Glucose 1-phosphate <=> Diphosphate + UDP-glucose (R00289, EC 2.7.7.9). Catalysed by UTP--glucose-1-phosphate uridylyltransferase: galU (ASA1KI_00440).
Starch => D-Glucose 1-phosphate. Starch + Orthophosphate <=> Amylose + D-Glucose 1-phosphate (R02111, EC 2.4.1.1). Catalysed by 4-alpha-glucanotransferase: malQ_1 (ASA1KI_23870), malQ_2 (ASA1KI_28880).
D-Glucose 1-phosphate => CDP-glucose. CTP + D-Glucose 1-phosphate <=> Diphosphate + CDP-glucose (R00956, EC 2.7.7.33). Catalysed by glucose-1-phosphate cytidylyltransferase: rfbF (ASA1KI_44530).
D-Glucose 6-phosphate <=> D-Fructose 6-phosphate (R00771, EC 5.3.1.9). Catalysed by glucose-6-phosphate isomerase: ASA1KI_31100.
Cellobiose => D-Glucose. Cellobiose + H2O <=> 2 D-Glucose (R00306, EC 3.2.1.21). Catalysed by beta-glucosidase: ASA1KI_37740; beta-glucosidase: ASA1KI_02470.
Cellulose => Cellodextrin. Cellulose + H2O <=> Cellulose + Cellodextrin (R11307, EC 3.2.1.4). Catalysed by endoglucanase: ASA1KI_41390.
Cellodextrin => Cellobiose + D-Glucose. Cellodextrin + (n-2) H2O <=> (n-2) D-Glucose + Cellobiose (R02887, EC 3.2.1.21). Catalysed by beta-glucosidase: ASA1KI_37740; beta-glucosidase: ASA1KI_02470.
Cellodextrin <=> Cellobiose (R11308, EC 3.2.1.4). Catalysed by endoglucanase: ASA1KI_41390.
Maltose => D-Glucose + Amylose. Amylose + n D-Glucose <=> n Maltose (R05196, EC 2.4.1.25). Catalysed by 4-alpha-glucanotransferase: malQ_1, malQ_2.
beta-D-Glucoside => D-Glucose. beta-D-Glucoside + H2O <=> D-Glucose + ROH (R03527, EC 3.2.1.21). Catalysed by beta-glucosidase: ASA1KI_37740; beta-glucosidase: ASA1KI_02470.

This pathway is Starch and sucrose metabolism - Congregicoccus parvus.
KEGG pathway oba00500
Class: Metabolism > Carbohydrate metabolism

Modules complete in this genome
Trehalose biosynthesis, D-glucose-1P => trehalose (M00565)
Glycogen degradation, glycogen => glucose-6P (M00855)
Glycogen biosynthesis, glucose-1P => glycogen/starch (M00854)
